A KEGG organism pathway
Organism: Mercenaria mercenaria (northern quahog) (Eukaryotes > Animals > other Protostomes > Mollusks)
The steps and any description are KEGG's general ones. This genome's genes are matched to them by orthology.

[Interactions and regulation (reference wiring, genes placed by orthology)]
- 123536261 [ZNF143_76] binds 123529158 [HCFC1].
- 123534201 [MMAB] activates Cob(II)alamin by binding.
- Cob(II)alamin binds 123532106 [MMADHC].
- Cob(II)alamin activates 123532106 [MMADHC] by binding.
- 123532106 [MMADHC] changes state to Cob(II)alamin.
- [Methionine synthase]-cob(II)alamin activates 123561042 [MTRR] by binding.

[Genes]
- 123566171: 5-methyltetrahydrofolate--homocysteine methyltransferase [K00548; EC 2.1.1.13]
- 123561042: methionine synthase reductase [K00597; EC 1.16.1.8]
- 123534201: cob(I)alamin adenosyltransferase [K00798; EC 2.5.1.17]
- 123542589: lysosomal cobalamin transporter ABCD4-like [K05678; EC 7.6.2.8]
- 123523935: peroxiredoxin-like isoform X1 [K13279; EC 1.11.1.24]
- 123525485: LMBR1 domain-containing protein 1 [K14617]
- 123529158: host cell factor 1-like isoform X1 [K14966]
- 123536261: zinc finger protein 76-like isoform X1 [K20828]
- 123532106: cobalamin trafficking protein CblD [K26006]

The pathway described above: Cobalamin transport and metabolism - Mercenaria mercenaria (northern quahog)
KEGG pathway mmer04980
Class: Organismal Systems > Digestive system
